A KEGG organism pathway
Organism: Allomicrovenator marinus (Prokaryotes > Bacteria > Deltaproteobacteria > Allomicrovenator)
The steps and any description are KEGG's general ones. This genome's genes are matched to them by orthology.

Reaction sequence 1
1) Uracil <=> 5,6-Dihydrouracil. 5,6-Dihydrouracil + NAD+ <=> Uracil + NADH + H+ (R00977, EC 1.3.1.1). Catalysed by dihydropyrimidine dehydrogenase (NAD+) subunit PreT: FRD01_15785; dihydropyrimidine dehydrogenase (NAD+) subunit PreA: preA (FRD01_15780).
2) 5,6-Dihydrouracil <=> 3-Ureidopropionate. 5,6-Dihydrouracil + H2O <=> 3-Ureidopropionate (R02269, EC 3.5.2.2). Catalysed by dihydropyrimidinase: hydA (FRD01_05640).
3) 3-Ureidopropionate <=> beta-Alanine. 3-Ureidopropionate + H2O <=> beta-Alanine + CO2 + Ammonia (R00905, EC 3.5.1.6). Catalysed by beta-ureidopropionase: FRD01_05955.
4) New starting compound: Thymine => (R)-5,6-Dihydrothymine. (R)-5,6-Dihydrothymine + NAD+ <=> Thymine + NADH + H+ (R11026, EC 1.3.1.1). Catalysed by dihydropyrimidine dehydrogenase (NAD+) subunit PreT: FRD01_15785; dihydropyrimidine dehydrogenase (NAD+) subunit PreA: preA.
5) (R)-5,6-Dihydrothymine => (R)-3-Ureidoisobutyrate. (R)-5,6-Dihydrothymine + H2O <=> (R)-3-Ureidoisobutyrate (R03055, EC 3.5.2.2). Catalysed by dihydropyrimidinase: hydA.
6) (R)-3-Ureidoisobutyrate => (R)-3-Amino-2-methylpropanoate. (R)-3-Ureidoisobutyrate + H2O <=> (R)-3-Amino-2-methylpropanoate + CO2 + Ammonia (R04666, EC 3.5.1.6). Catalysed by beta-ureidopropionase: FRD01_05955.

Further reactions
* Propanoyl-CoA <=> Propenoyl-CoA. Propanoyl-CoA + Oxygen <=> Propenoyl-CoA + Hydrogen peroxide (R12356, EC 1.3.3.6). Catalysed by acyl-CoA oxidase: FRD01_09985.
* Propenoyl-CoA <=> 3-Hydroxypropionyl-CoA. 3-Hydroxypropionyl-CoA <=> Propenoyl-CoA + H2O (R03045, EC 4.2.1.17). Catalysed by 3-hydroxyacyl-CoA dehydrogenase / enoyl-CoA hydratase / 3-hydroxybutyryl-CoA epimerase: fadJ (FRD01_08635).
* 3-Oxopropanoate => Acetyl-CoA. 3-Oxopropanoate + CoA + NAD+ <=> Acetyl-CoA + CO2 + NADH + H+ (R00705, EC 1.2.1.18, 1.2.1.27). Catalysed by malonate-semialdehyde dehydrogenase (acetylating) / methylmalonate-semialdehyde dehydrogenase: FRD01_15775.
* 3-Oxopropanoate => Acetyl-CoA. 3-Oxopropanoate + CoA + NADP+ <=> Acetyl-CoA + CO2 + NADPH + H+ (R00706, EC 1.2.1.18). Catalysed by malonate-semialdehyde dehydrogenase (acetylating) / methylmalonate-semialdehyde dehydrogenase: FRD01_15775.
* beta-Alanine <=> 3-Oxopropanoate. beta-Alanine + 2-Oxoglutarate <=> 3-Oxopropanoate + L-Glutamate (R00908, EC 2.6.1.55). Catalysed by taurine---2-oxoglutarate transaminase: FRD01_15770.
* beta-Alanine => Pantothenate. ATP + (R)-Pantoate + beta-Alanine <=> AMP + Diphosphate + Pantothenate (R02473, EC 6.3.2.1). Catalysed by pantoate--beta-alanine ligase: FRD01_18620.

Name of this pathway: beta-Alanine metabolism - Allomicrovenator marinus
KEGG pathway bbae00410
Class: Metabolism > Metabolism of other amino acids

Modules complete in this genome
* Pyrimidine degradation, uracil => beta-alanine, thymine => 3-aminoisobutanoate (M00046)
